L-arginine biosynthesis in Deinococcus radiophilus

Class: Amino-acid biosynthesis. Proteins placed by automatic annotation (unreviewed entries).

Sub-pathway: carbamoyl phosphate from bicarbonate
Step 1 of 1: carbamoyl-phosphate synthase (glutamine-hydrolyzing) (EC 6.3.5.5). Genes: carA (EJ104_02355, A0A3S0IBP0)
  hydrogencarbonate + L-glutamine + 2 ATP + H2O = carbamoyl phosphate + L-glutamate + 2 ADP + phosphate + 2 H(+) [RHEA:18633]
  L-glutamine + H2O = L-glutamate + NH4(+) [RHEA:15889]
Step 1 of 1: carbamoyl-phosphate synthase (glutamine-hydrolyzing) (EC 6.3.5.5); carbamoyl-phosphate synthase (ammonia) (EC 6.3.4.16). Genes: carB (EJ104_12675, A0A3S0K6W3)
  hydrogencarbonate + L-glutamine + 2 ATP + H2O = carbamoyl phosphate + L-glutamate + 2 ADP + phosphate + 2 H(+) [RHEA:18633]
  hydrogencarbonate + NH4(+) + 2 ATP = carbamoyl phosphate + 2 ADP + phosphate + 2 H(+) [RHEA:18029]

Not placed at a step:
Other members. Genes: argR (EJ104_08175, A0A3S0REL2)
